A KEGG organism pathway
Organism: Flavobacterium sediminis (Prokaryotes > Bacteria > Bacteroidota > Flavobacterium)
Genes are placed on KEGG's reference pathway by orthology. The organism may not use every step.
Only part of this genome's gene assignments is listed here.

Reactions
- Phosphatidylcholine => Linoleate. Phosphatidylcholine + H2O <=> 1-Acyl-sn-glycero-3-phosphocholine + Linoleate (R07064, EC 3.1.1.4). Catalysed by phospholipase A1/A2: DI487_11360.

This pathway is Linoleic acid metabolism - Flavobacterium sediminis.
KEGG pathway fse00591
Class: Metabolism > Lipid metabolism
